Amino sugar and nucleotide sugar metabolism - Methanocaldococcus jannaschii
KEGG pathway mja00520
Organism: Methanocaldococcus jannaschii (Prokaryotes > Archaea > Methanobacteriota > Methanocaldococcus)
Genes are placed on KEGG's reference pathway by orthology. The organism may not use every step.
Class: Metabolism > Glycan biosynthesis and metabolism

## UDP-GlcNAc biosynthesis, prokaryotes, Fru-6P => UDP-GlcNAc (module M00909, complete in this genome)
(1) D-Fructose 6-phosphate => D-Glucosamine 6-phosphate. L-Glutamine + D-Fructose 6-phosphate <=> L-Glutamate + D-Glucosamine 6-phosphate (R00768, EC 2.6.1.16). Catalysed by glutamine---fructose-6-phosphate transaminase (isomerizing): MJ_1420.
(2) D-Glucosamine 6-phosphate <=> alpha-D-Glucosamine 1-phosphate. alpha-D-Glucosamine 1-phosphate <=> D-Glucosamine 6-phosphate (R02060, EC 5.4.2.10). Catalysed by phosphoglucosamine mutase: MJ_1100.
(3) alpha-D-Glucosamine 1-phosphate => N-Acetyl-alpha-D-glucosamine 1-phosphate. Acetyl-CoA + alpha-D-Glucosamine 1-phosphate <=> CoA + N-Acetyl-alpha-D-glucosamine 1-phosphate (R05332, EC 2.3.1.157). Catalysed by UDP-N-acetylglucosamine diphosphorylase / glucose-1-phosphate thymidylyltransferase / UDP-N-acetylgalactosamine diphosphorylase / glucosamine-1-phosphate N-acetyltransferase / galactosamine-1-phosphate N-acetyltransferase: MJ_1101.
(4) N-Acetyl-alpha-D-glucosamine 1-phosphate => UDP-N-acetyl-alpha-D-glucosamine. UTP + N-Acetyl-alpha-D-glucosamine 1-phosphate <=> Diphosphate + UDP-N-acetyl-alpha-D-glucosamine (R00416, EC 2.7.7.23). Catalysed by UDP-N-acetylglucosamine diphosphorylase / glucose-1-phosphate thymidylyltransferase / UDP-N-acetylgalactosamine diphosphorylase / glucosamine-1-phosphate N-acetyltransferase / galactosamine-1-phosphate N-acetyltransferase: MJ_1101.

## UDP-GlcA/GalA biosynthesis, UDP-Glc => UDP-GlcA => UDP-GalA (module M00999, complete in this genome)
(1) UDP-glucose => UDP-glucuronate. UDP-glucose + H2O + 2 NAD+ <=> UDP-glucuronate + 2 NADH + 2 H+ (R00286, EC 1.1.1.22). Catalysed by UDPglucose 6-dehydrogenase: MJ_1054.
(2) UDP-glucuronate <=> UDP-D-galacturonate (R01385, EC 5.1.3.6). Catalysed by UDP-glucuronate 4-epimerase: MJ_1055.

## UDP-GalNAc biosynthesis, Fru-6P => UDP-GalNAc (module M01002, partly present)
(1) D-Fructose 6-phosphate => D-Glucosamine 6-phosphate. Reaction R00768 (MJ_1420), as in step 1 of module M00909.
(2) D-Glucosamine 6-phosphate <=> D-Galactosamine 6-phosphate. Reaction R12220. No gene is listed for this step.
(3) D-Galactosamine 6-phosphate <=> alpha-D-Galactosamine 1-phosphate. Reaction R12221. No gene is listed for this step.
(4) alpha-D-Galactosamine 1-phosphate => N-Acetyl-alpha-D-galactosamine 1-phosphate. Acetyl-CoA + alpha-D-Galactosamine 1-phosphate <=> CoA + N-Acetyl-alpha-D-galactosamine 1-phosphate (R12242, EC 2.3.1.276). Catalysed by UDP-N-acetylglucosamine diphosphorylase / glucose-1-phosphate thymidylyltransferase / UDP-N-acetylgalactosamine diphosphorylase / glucosamine-1-phosphate N-acetyltransferase / galactosamine-1-phosphate N-acetyltransferase: MJ_1101.
(5) N-Acetyl-alpha-D-galactosamine 1-phosphate <=> UDP-N-acetyl-D-galactosamine. UTP + N-Acetyl-alpha-D-galactosamine 1-phosphate <=> Diphosphate + UDP-N-acetyl-D-galactosamine (R10183, EC 2.7.7.83). Catalysed by UDP-N-acetylglucosamine diphosphorylase / glucose-1-phosphate thymidylyltransferase / UDP-N-acetylgalactosamine diphosphorylase / glucosamine-1-phosphate N-acetyltransferase / galactosamine-1-phosphate N-acetyltransferase: MJ_1101.

## Further reactions
* D-Glucose 1-phosphate <=> UDP-glucose. UTP + D-Glucose 1-phosphate <=> Diphosphate + UDP-glucose (R00289, EC 2.7.7.9). Catalysed by UTP--glucose-1-phosphate uridylyltransferase: MJ_1334.
* D-Mannose 6-phosphate <=> D-Mannose 1-phosphate (R01818, EC 5.4.2.8). Catalysed by phosphomannomutase: MJ_0399.
* UDP-glucose <=> UDP-alpha-D-galactose (R00291, EC 5.1.3.2). Catalysed by UDP-glucose 4-epimerase: MJ_0211.
* UDP-N-acetyl-alpha-D-glucosamine <=> UDP-N-acetyl-D-mannosamine (R00420, EC 5.1.3.14). Catalysed by UDP-N-acetylglucosamine 2-epimerase (non-hydrolysing): MJ_1504.
* alpha-D-Glucose 6-phosphate <=> beta-D-Fructose 6-phosphate (R02740, EC 5.3.1.9). Catalysed by glucose-6-phosphate isomerase: MJ_1605.
* alpha-D-Glucose 6-phosphate <=> D-Fructose 6-phosphate (R13199, EC 5.3.1.9). Catalysed by glucose-6-phosphate isomerase: MJ_1605.
* D-Glucose 1-phosphate => dTDP-glucose. dTTP + D-Glucose 1-phosphate <=> Diphosphate + dTDP-glucose (R02328, EC 2.7.7.24). Catalysed by UDP-N-acetylglucosamine diphosphorylase / glucose-1-phosphate thymidylyltransferase / UDP-N-acetylgalactosamine diphosphorylase / glucosamine-1-phosphate N-acetyltransferase / galactosamine-1-phosphate N-acetyltransferase: MJ_1101.

## Modules complete in this genome
* UDP-GlcNAc biosynthesis, prokaryotes, Fru-6P => UDP-GlcNAc (M00909)
* UDP-GlcA/GalA biosynthesis, UDP-Glc => UDP-GlcA => UDP-GalA (M00999)
